Organism: Chromatocurvus halotolerans. Proteins placed by automatic annotation (unreviewed entries).

Sub-pathway: L-tryptophan from chorismate
Step 1 of 5: anthranilate synthase (EC 4.1.3.27). Genes: trpE (EV688_12012, A0A4R2KP65)
  chorismate + L-glutamine = anthranilate + pyruvate + L-glutamate + H(+) [RHEA:21732]
Step 2 of 5: anthranilate phosphoribosyltransferase (EC 2.4.2.18). Genes: trpD (EV688_12018, A0A4R2KFL9)
  N-(5-phospho-beta-D-ribosyl)anthranilate + diphosphate = 5-phospho-alpha-D-ribose 1-diphosphate + anthranilate [RHEA:11768]
Step 3 of 5: phosphoribosylanthranilate isomerase (EC 5.3.1.24). Genes: trpF (EV688_10790, A0A4R2KSA6)
  N-(5-phospho-beta-D-ribosyl)anthranilate = 1-(2-carboxyphenylamino)-1-deoxy-D-ribulose 5-phosphate [RHEA:21540]
Step 4 of 5: indole-3-glycerol-phosphate synthase (EC 4.1.1.48). Genes: trpC (EV688_12019, A0A4R2KYU3)
  1-(2-carboxyphenylamino)-1-deoxy-D-ribulose 5-phosphate + H(+) = (1S,2R)-1-C-(indol-3-yl)glycerol 3-phosphate + CO2 + H2O [RHEA:23476]
Step 5 of 5: tryptophan synthase (EC 4.2.1.20). Genes: trpB (EV688_10791, A0A4R2KPN5), trpA (EV688_10792, A0A4R2KQ03)
  (1S,2R)-1-C-(indol-3-yl)glycerol 3-phosphate + L-serine = D-glyceraldehyde 3-phosphate + L-tryptophan + H2O [RHEA:10532]

Pathway: L-tryptophan biosynthesis (amino-acid biosynthesis) in Chromatocurvus halotolerans.
